One subsystem of AGORA2 Aeromonas media ARB13, a genome-scale metabolic model of Aeromonas media ARB13, version 2.01: 10 reactions and 10 genes.

reaction | equation | compartment | EC | gene rule | PMID
Acetyl Coenzyme A C-Acetyltransferase | 2 Acetyl-CoA <-> Acetoacetyl-CoA + Coenzyme A | cytosol | 2.3.1.9 | (Aeromonas_media_ARB13__.RAST.CDS.1467 or Aeromonas_media_ARB13__.RAST.CDS.618) or (Aeromonas_media_ARB13__.RAST.CDS.1454 or Aeromonas_media_ARB13__.RAST.CDS.1467 or Aeromonas_media_ARB13__.RAST.CDS.618) | -
anthranilate synthase | chorismate + L-glutamine -> anthranilate + L-glutamate + proton + Pyruvate | cytosol | 4.1.3.27 | Aeromonas_media_ARB13__.RAST.CDS.4086 and Aeromonas_media_ARB13__.RAST.CDS.4087 | -
anthranilate phosphoribosyltransferase | anthranilate + 5-Phospho-alpha-D-ribose 1-diphosphate -> Diphosphate + N-(5-Phospho-D-ribosyl)anthranilate | cytosol | 2.4.2.18 | Aeromonas_media_ARB13__.RAST.CDS.4085 | -
phosphoribosylanthranilate isomerase | N-(5-Phospho-D-ribosyl)anthranilate <-> 1-(2-Carboxyphenylamino)-1-deoxy-D-ribulose 5-phosphate | cytosol | 5.3.1.24 | Aeromonas_media_ARB13__.RAST.CDS.4084 | -
indole-3-glycerol-phosphate synthase | 1-(2-Carboxyphenylamino)-1-deoxy-D-ribulose 5-phosphate + proton -> C-(3-Indolyl)-glycerol 3-phosphate + Carbon dioxide + Water | cytosol | 4.1.1.48 | Aeromonas_media_ARB13__.RAST.CDS.4084 | -
tryptophan synthase (indoleglycerol phosphate) | C-(3-Indolyl)-glycerol 3-phosphate + L-serine -> Glyceraldehyde 3-phosphate + Water + L-tryptophan | cytosol | 4.2.1.20 | Aeromonas_media_ARB13__.RAST.CDS.4083 and Aeromonas_media_ARB13__.RAST.CDS.4082 | -
(1S,2R)-1-C-(indol-3-yl)glycerol 3-phosphate | C-(3-Indolyl)-glycerol 3-phosphate <-> Glyceraldehyde 3-phosphate + Indole | cytosol | 4.2.1.20 | Aeromonas_media_ARB13__.RAST.CDS.4082 and Aeromonas_media_ARB13__.RAST.CDS.4083 | -
tryptophan synthase (indole) | Indole + L-serine -> Water + L-tryptophan | cytosol | 4.2.1.122, 4.2.1.20 | Aeromonas_media_ARB13__.RAST.CDS.4082 and Aeromonas_media_ARB13__.RAST.CDS.4083 | -
Tryptophanase (L-tryptophan) irreversible | Water + L-tryptophan -> Indole + Ammonium + Pyruvate | cytosol | - | Aeromonas_media_ARB13__.RAST.CDS.3227 | -
anthranilate synthase 2 | chorismate + Ammonium -> anthranilate + Water + proton + Pyruvate | cytosol | 4.1.3.27 | Aeromonas_media_ARB13__.RAST.CDS.4086 and Aeromonas_media_ARB13__.RAST.CDS.4087 | -

Subsystem: Tryptophan metabolism